Organism: Pirellulimonas nuda Pla175, genome GCF_007750855.1 (Planctomycetota); 5 of 5 orthologous groups of one pathway present.

- GcvP1, Glycine cleavage system protein P (pyridoxal-binding), N-terminal domain (COG0403; EC 1.4.4.2): Pla175_RS04280 (WP_145281457.1, 468 aa)
  N(6)-[(R)-lipoyl]-L-lysyl-[glycine-cleavage complex H protein] + glycine + H(+) = N(6)-[(R)-S(8)-aminomethyldihydrolipoyl]-L-lysyl-[glycine-cleavage complex H protein] + CO2
- GcvP2, Glycine cleavage system protein P (pyridoxal-binding), C-terminal domain (COG1003; EC 1.4.4.2): Pla175_RS04285 (WP_145281458.1, 493 aa)
  N(6)-[(R)-lipoyl]-L-lysyl-[glycine-cleavage complex H protein] + glycine + H(+) = N(6)-[(R)-S(8)-aminomethyldihydrolipoyl]-L-lysyl-[glycine-cleavage complex H protein] + CO2
- GcvT, Glycine cleavage system protein T (aminomethyltransferase) (COG0404; EC 2.1.2.10): Pla175_RS04270 (WP_145281455.1, 379 aa)
  N(6)-[(R)-S(8)-aminomethyldihydrolipoyl]-L-lysyl-[protein] + (6S)-5,6,7,8-tetrahydrofolate = N(6)-[(R)-dihydrolipoyl]-L-lysyl-[protein] + (6R)-5,10-methylene-5,6,7,8-tetrahydrofolate + NH4(+)
- GcvH, Glycine cleavage system protein H (lipoate-binding) (COG0509): Pla175_RS04275 (WP_145281456.1, 132 aa)
- Lpd, Dihydrolipoyl dehydrogenase (COG1249; EC 1.8.1.4): Pla175_RS00465 (WP_145280242.1, 474 aa), Pla175_RS00615 (WP_145280293.1, 497 aa), Pla175_RS01795 (WP_145280757.1, 470 aa), Pla175_RS04420 (WP_145281484.1, 462 aa)
  N(6)-[(R)-dihydrolipoyl]-L-lysyl-[protein] + NAD(+) = N(6)-[(R)-lipoyl]-L-lysyl-[protein] + NADH + H(+)

Pathway or system: Glycine cleavage.
